Organism: Carpinus fangiana
Source: MapMan bin assignment (PLAZA 5.0)

Regulatory protein (2):
Cfa008177, Cfa020913

Transcription factor (1):
Cfa007781

Chromosome axis protein (1):
Cfa000437

MapMan bin: Cell cycle organisation > mitosis and meiosis > meiotic recombination > meiotic initiation
Identifier: 13.3.5.1
Parent bin: Cell cycle organisation > mitosis and meiosis > meiotic recombination
Child terms with annotated genes: Cell cycle organisation > mitosis and meiosis > meiotic recombination > meiotic initiation > regulatory protein (DYAD/SWI1) (2); Cell cycle organisation > mitosis and meiosis > meiotic recombination > meiotic initiation > transcription factor (MMD1/DUET) (1); Cell cycle organisation > mitosis and meiosis > meiotic recombination > meiotic initiation > chromosome axis protein (ASY4) (1)
